Pathway: Methane metabolism - Rhizobium etli bv. mimosae Mim1
KEGG pathway rel00680
Organism: Rhizobium etli bv. mimosae Mim1 (Prokaryotes > Bacteria > Alphaproteobacteria > Rhizobium)
Derived from the reference map by orthology, which does not show that the pathway is active here.
Class: Metabolism > Energy metabolism

Methane is metabolized principally by methanotrophs and methanogens in the global carbon cycle. Methanotrophs consume methane as the only source of carbon, while methanogens produce methane as a metabolic byproduct. Methylotrophs, which are microorganisms that can obtain energy for growth by oxidizing one-carbon compounds, such as methanol and methane, are situated between methanotrophs and methanogens. Methanogens can obtain energy for growth by converting a limited number of substrates to methane under anaerobic conditions. Three types of methanogenic pathways are known: CO2 to methane, methanol to methane, and acetate to methane. Methanogens use 2-mercaptoethanesulfonate (CoM; coenzyme M) as the terminal methyl carrier in methanogenesis and have four enzymes for CoM biosynthesis. Coenzyme B-Coenzyme M heterodisulfide reductase (Hdr), requiring for the final reaction steps of methanogenic pathway, is divided into two types: cytoplasmic HdrABC in most methanogens and membrane-bound HdrED in Methanosarcina species. In methanotrophs and methyltrophs methane is oxidized to form formaldehyde, which is at the diverging point for further oxidation to CO2 for energy source and assimilation for biosynthesis. There are three pathways that convert formaldehyde to C2 or C3 compounds: serine pathway, ribulose monophosphate pathway, and xylulose monophosphate pathway. The first two pathways are found in prokaryotes and the third is found in yeast. As a special case of methylotrophs, various amines can be used as carbon sources in trimethylamine metabolism.

Serine biosynthesis, glycerate-3P => serine (module M00020, complete in this genome)
(1) 3-Phospho-D-glycerate => 3-Phosphonooxypyruvate. 3-Phospho-D-glycerate + NAD+ <=> 3-Phosphonooxypyruvate + NADH + H+ (R01513, EC 1.1.1.95). Catalysed by D-3-phosphoglycerate dehydrogenase / 2-oxoglutarate reductase: serA (REMIM1_CH03519), REMIM1_PF00924, REMIM1_PF00530.
(2) 3-Phosphonooxypyruvate => O-Phospho-L-serine. O-Phospho-L-serine + 2-Oxoglutarate <=> 3-Phosphonooxypyruvate + L-Glutamate (R04173, EC 2.6.1.52). Catalysed by phosphoserine aminotransferase: serC (REMIM1_CH03520).
(3) O-Phospho-L-serine => L-Serine. O-Phospho-L-serine + H2O <=> L-Serine + Orthophosphate (R00582, EC 3.1.3.3). Catalysed by phosphoserine phosphatase: REMIM1_CH02837.

Formaldehyde assimilation, serine pathway (module M00346, partly present)
(1) Glycine => L-Serine. 5,10-Methylenetetrahydrofolate + Glycine + H2O <=> Tetrahydrofolate + L-Serine (R00945, EC 2.1.2.1). Catalysed by glycine hydroxymethyltransferase: glyA (REMIM1_CH01523).
(2) L-Serine => Hydroxypyruvate. L-Serine + Glyoxylate <=> Hydroxypyruvate + Glycine (R00588, EC 2.6.1.45). Catalysed by alanine-glyoxylate transaminase / serine-glyoxylate transaminase / serine-pyruvate transaminase: sgaA (REMIM1_PF00835).
(3) Hydroxypyruvate => D-Glycerate. Reaction R01388. No gene is listed for this step.
(4) D-Glycerate => 2-Phospho-D-glycerate. D-Glycerate + ATP <=> 2-Phospho-D-glycerate + ADP (R08572, EC 2.7.1.165). Catalysed by glycerate 2-kinase: ttuD (REMIM1_CH01839).
(5) 2-Phospho-D-glycerate <=> Phosphoenolpyruvate. 2-Phospho-D-glycerate <=> Phosphoenolpyruvate + H2O (R00658, EC 4.2.1.11). Catalysed by enolase 1/2/3: eno (REMIM1_CH01990).
(6) Phosphoenolpyruvate => Oxaloacetate. Reaction R00345. No gene is listed for this step.
(7) Oxaloacetate => (S)-Malate. (S)-Malate + NAD+ <=> Oxaloacetate + NADH + H+ (R00342, EC 1.1.1.37). Catalysed by malate dehydrogenase: mdh (REMIM1_CH03984).
(8) (S)-Malate => L-Malyl-CoA. Reaction R01256. No gene is listed for this step.
(9) L-Malyl-CoA => Glyoxylate. Reaction R00473. No gene is listed for this step.
(10) Glyoxylate => Glycine. Reaction R00588 (sgaA), as in step 2 of module M00346.

Further reactions
  Acetate <=> Acetyl phosphate. ATP + Acetate <=> ADP + Acetyl phosphate (R00315, EC 2.7.2.1). Catalysed by acetate kinase: ackA (REMIM1_CH03505).
  Acetyl phosphate <=> Acetyl-CoA. Acetyl-CoA + Orthophosphate <=> CoA + Acetyl phosphate (R00230, EC 2.3.1.8). Catalysed by phosphate acetyltransferase: REMIM1_PF00830.
  Acetate <=> Acetyl-CoA. ATP + Acetate + CoA <=> AMP + Diphosphate + Acetyl-CoA (R00235, EC 6.2.1.1). Catalysed by acetyl-CoA synthetase: acsA (REMIM1_CH04230), REMIM1_CH03856.
  (2R)-3-Sulfolactate => 3-Sulfopyruvate. (2R)-3-Sulfolactate + NAD+ <=> 3-Sulfopyruvate + NADH + H+ (R07136, EC 1.1.1.37). Catalysed by malate dehydrogenase: mdh.
  Glycerone phosphate <=> D-Fructose 1,6-bisphosphate. D-Fructose 1,6-bisphosphate <=> Glycerone phosphate + D-Glyceraldehyde 3-phosphate (R01068, EC 4.1.2.13). Catalysed by fructose-bisphosphate aldolase, class I: REMIM1_CH03568; fructose-bisphosphate aldolase, class II: cbbA (REMIM1_PF00815).
  L-Serine => 5,10-Methylenetetrahydromethanopterin. L-Serine + 5,6,7,8-Tetrahydromethanopterin <=> 5,10-Methylenetetrahydromethanopterin + Glycine + H2O (R09099, EC 2.1.2.1). Catalysed by glycine hydroxymethyltransferase: glyA.
  2-Phospho-D-glycerate <=> 3-Phospho-D-glycerate (R01518, EC 5.4.2.11). Catalysed by 2,3-bisphosphoglycerate-dependent phosphoglycerate mutase: gpmA (REMIM1_CH00177), REMIM1_CH02365.
  Formate => CO2. Formate + NAD+ <=> H+ + CO2 + NADH (R00519, EC 1.17.1.9). Catalysed by formate dehydrogenase major subunit: REMIM1_CH03947; formate dehydrogenase iron-sulfur subunit: REMIM1_CH03948; formate dehydrogenase subunit delta: REMIM1_CH03945; formate dehydrogenase subunit gamma: REMIM1_CH03949.
  Formaldehyde => Formate. Formaldehyde + NAD+ + H2O <=> Formate + NADH + H+ (R00604, EC 1.2.1.46). Catalysed by glutathione-independent formaldehyde dehydrogenase: fdhA (REMIM1_PB00133).
  Formaldehyde <=> S-(Hydroxymethyl)glutathione. Glutathione + Formaldehyde <=> S-(Hydroxymethyl)glutathione (R06982, EC 4.4.1.22). Catalysed by S-(hydroxymethyl)glutathione synthase: gfa (REMIM1_PF00508).
  S-(Hydroxymethyl)glutathione => S-Formylglutathione. S-(Hydroxymethyl)glutathione + NAD+ <=> S-Formylglutathione + NADH + H+ (R06983, EC 1.1.1.284). Catalysed by S-(hydroxymethyl)glutathione dehydrogenase / alcohol dehydrogenase: adhI-1 (REMIM1_CH02236), adhI-2 (REMIM1_PF00506).
  S-Formylglutathione => Formate. S-Formylglutathione + H2O <=> Formate + Glutathione (R00527, EC 3.1.2.12). Catalysed by S-formylglutathione hydrolase: REMIM1_PF00507.
  Methylamine => N-Methyl-L-glutamate. Methylamine + L-Glutamate <=> Ammonia + N-Methyl-L-glutamate (R01586, EC 2.1.1.21). Catalysed by methylamine---glutamate N-methyltransferase subunit A: glxB (REMIM1_PD00443); methylamine---glutamate N-methyltransferase subunit B: glxC (REMIM1_PD00442); methylamine---glutamate N-methyltransferase subunit C: glxD (REMIM1_PD00441).
  N-Methyl-L-glutamate => Formaldehyde. N-Methyl-L-glutamate + Acceptor + H2O <=> L-Glutamate + Formaldehyde + Reduced acceptor (R00609, EC 1.5.99.5). Catalysed by methylglutamate dehydrogenase subunit A: soxB-2 (REMIM1_PD00446); methylglutamate dehydrogenase subunit B: soxD-2 (REMIM1_PD00447); methylglutamate dehydrogenase subunit C: soxA-2 (REMIM1_PD00448); methylglutamate dehydrogenase subunit D: soxG-2 (REMIM1_PD00449).
  Trimethylamine => Trimethylamine N-oxide. Trimethylamine + NADPH + H+ + Oxygen <=> Trimethylamine N-oxide + NADP+ + H2O (R05623, EC 1.14.13.148). Catalysed by trimethylamine monooxygenase: REMIM1_PD00433.

Compounds on the reference map, across all species
CO2; Pyruvate; Acetyl-CoA; Acetate; Oxaloacetate; Glycine; Glyoxylate; Formate; L-Serine; Formaldehyde; Phosphoenolpyruvate; L-Tyrosine; D-Fructose 6-phosphate; Tetrahydrofolate; Glycerone phosphate; D-Glyceraldehyde 3-phosphate; Methanol; 5,10-Methylenetetrahydrofolate; (S)-Malate; Hydroxypyruvate; Glycerone; 3-Phospho-D-glycerate; D-Ribulose 5-phosphate; Methylamine; Acetyl phosphate; D-Xylulose 5-phosphate; CO; D-Glycerate; 2-Oxoadipate; D-Fructose 1,6-bisphosphate; Tyramine; Dimethylamine; Trimethylamine; Sulfoacetaldehyde; 2-Phospho-D-glycerate; Methanofuran; Coenzyme F420; Formylmethanofuran; O-Phospho-L-serine; S-Formylglutathione; N-Methyl-L-glutamate; Reduced coenzyme F420; Trimethylamine N-oxide; 5,6,7,8-Tetrahydromethanopterin; 5-Formyl-5,6,7,8-tetrahydromethanopterin; Methane; 3-Phosphonooxypyruvate; Coenzyme M; 2-(Methylthio)ethanesulfonate; 5,10-Methenyltetrahydromethanopterin; L-Malyl-CoA; 5,10-Methylenetetrahydromethanopterin; 5-Methyl-5,6,7,8-tetrahydromethanopterin; Coenzyme B; 5-Amino-6-(1-D-ribitylamino)uracil; Coenzyme M 7-mercaptoheptanoylthreonine-phosphate heterodisulfide; 3-Sulfopyruvate; D-arabino-Hex-3-ulose 6-phosphate; (2R)-O-Phospho-3-sulfolactate; (2R)-3-Sulfolactate; S-(Hydroxymethyl)glutathione; (R)-(Homo)2-citrate; 2-Oxopimelate; 2-Oxosuberate; 7-Oxoheptanoic acid; 7-Mercaptoheptanoic acid; 7-Mercaptoheptanoylthreonine; (-)-threo-Iso(homo)2-citrate; (R)-(Homo)3-citrate; (-)-threo-Iso(homo)3-citrate; 5-Methyl-H4SPT; Tetrahydrosarcinapterin; Coenzyme F420-3; Coenzyme F420-1; Coenzyme F420-0; 7,8-Didemethyl-8-hydroxy-5-deazariboflavin; (2S)-Lactyl-2-diphospho-5'-guanosine; (2S)-2-Phospholactate; cis-(Homo)2-aconitate; cis-(Homo)3-aconitate; gamma-Glutamyltyramine; (5-Formylfuran-3-yl)methyl phosphate; [5-(Aminomethyl)furan-3-yl]methyl phosphate; [5-(Aminomethyl)furan-3-yl]methyl diphosphate; (4-{4-[2-(gamma-L-Glutamylamino)ethyl]phenoxymethyl}furan-2-yl)methanamine; 5-Amino-5-(4-hydroxybenzyl)-6-(D-ribitylimino)-5,6-dihydrouracil; Dehydro coenzyme F420-0; Enolpyruvoyl-2-diphospho-5'-guanosine

Modules complete in this genome
  Serine biosynthesis, glycerate-3P => serine (M00020)

Related pathways
  Glycolysis / Gluconeogenesis; Pentose phosphate pathway; Glycine, serine and threonine metabolism; Lysine biosynthesis; Glyoxylate and dicarboxylate metabolism; Other carbon fixation pathways; Riboflavin metabolism; Folate biosynthesis; Nitrogen metabolism; Sulfur metabolism
